# Secondary bile acid biosynthesis - Enterococcus hirae
KEGG pathway ehr00121
Organism: Enterococcus hirae (Prokaryotes > Bacteria > Bacilli > Enterococcus)
Derived from the reference map by orthology, which does not show that the pathway is active here.
Class: Metabolism > Lipid metabolism

[Genes]
- EHR_09940: choloylglycine hydrolase [K01442; EC 3.5.1.24]
- EHR_11510: choloylglycine hydrolase [K01442; EC 3.5.1.24]
